A KEGG organism pathway
Organism: Mycoplasmopsis equigenitalium (Prokaryotes > Bacteria > Mycoplasmatota > Mycoplasmopsis)
The steps and any description are KEGG's general ones. This genome's genes are matched to them by orthology.
Only part of this genome's gene assignments is listed here.

## Reactions
- L-Arginine <=> L-Citrulline. L-Arginine + H2O <=> L-Citrulline + Ammonia (R00552, EC 3.5.3.6). Catalysed by arginine deiminase: NPA09_00545.

This pathway is Arginine biosynthesis - Mycoplasmopsis equigenitalium.
KEGG pathway meqi00220
Class: Metabolism > Amino acid metabolism
